Dimethylallyl diphosphate biosynthesis in Neisseria elongata subsp. glycolytica ATCC 29315

Class: Isoprenoid biosynthesis. Proteins placed by automatic annotation (unreviewed entries).

Sub-pathway: dimethylallyl diphosphate from (2E)-4-hydroxy-3-methylbutenyl diphosphate
Step 1 of 1: 4-hydroxy-3-methylbut-2-enyl diphosphate reductase (EC 1.17.7.4). Genes: ispH (NELON_10660, D4DQJ1)
  isopentenyl diphosphate + 2 oxidized [2Fe-2S]-[ferredoxin] + H2O = (2E)-4-hydroxy-3-methylbut-2-enyl diphosphate + 2 reduced [2Fe-2S]-[ferredoxin] + 2 H(+) [RHEA:24488]
  dimethylallyl diphosphate + 2 oxidized [2Fe-2S]-[ferredoxin] + H2O = (2E)-4-hydroxy-3-methylbut-2-enyl diphosphate + 2 reduced [2Fe-2S]-[ferredoxin] + 2 H(+) [RHEA:24825]
